Pathway: Amino sugar and nucleotide sugar metabolism - Bacillus pseudomycoides 219298
KEGG pathway bmyc00520
Organism: Bacillus pseudomycoides 219298 (Prokaryotes > Bacteria > Bacilli > Bacillus)
The steps and any description are KEGG's general ones. This genome's genes are matched to them by orthology.
Class: Metabolism > Glycan biosynthesis and metabolism

## UDP-MurNAc biosynthesis, Fru-6P => UDP-MurNAc (module M00995, complete in this genome)
(1) D-Fructose 6-phosphate => D-Glucosamine 6-phosphate. L-Glutamine + D-Fructose 6-phosphate <=> L-Glutamate + D-Glucosamine 6-phosphate (R00768, EC 2.6.1.16). Catalysed by glutamine---fructose-6-phosphate transaminase (isomerizing): glmS (DJ92_2779).
(2) D-Glucosamine 6-phosphate <=> alpha-D-Glucosamine 1-phosphate. alpha-D-Glucosamine 1-phosphate <=> D-Glucosamine 6-phosphate (R02060, EC 5.4.2.10). Catalysed by phosphoglucosamine mutase: glmM (DJ92_2778).
(3) alpha-D-Glucosamine 1-phosphate => N-Acetyl-alpha-D-glucosamine 1-phosphate. Acetyl-CoA + alpha-D-Glucosamine 1-phosphate <=> CoA + N-Acetyl-alpha-D-glucosamine 1-phosphate (R05332, EC 2.3.1.157). Catalysed by bifunctional UDP-N-acetylglucosamine pyrophosphorylase / glucosamine-1-phosphate N-acetyltransferase: glmU (DJ92_2640).
(4) N-Acetyl-alpha-D-glucosamine 1-phosphate => UDP-N-acetyl-alpha-D-glucosamine. UTP + N-Acetyl-alpha-D-glucosamine 1-phosphate <=> Diphosphate + UDP-N-acetyl-alpha-D-glucosamine (R00416, EC 2.7.7.23). Catalysed by bifunctional UDP-N-acetylglucosamine pyrophosphorylase / glucosamine-1-phosphate N-acetyltransferase: glmU.
(5) UDP-N-acetyl-alpha-D-glucosamine => UDP-N-acetyl-3-(1-carboxyvinyl)-D-glucosamine. Phosphoenolpyruvate + UDP-N-acetyl-alpha-D-glucosamine <=> UDP-N-acetyl-3-(1-carboxyvinyl)-D-glucosamine + Orthophosphate (R00660, EC 2.5.1.7). Catalysed by UDP-N-acetylglucosamine 1-carboxyvinyltransferase: murA (DJ92_2383), murA (DJ92_2428).
(6) UDP-N-acetyl-3-(1-carboxyvinyl)-D-glucosamine => UDP-N-acetylmuramate. UDP-N-acetylmuramate + NAD+ <=> UDP-N-acetyl-3-(1-carboxyvinyl)-D-glucosamine + NADH + H+ (R03191, EC 1.3.1.98). Catalysed by UDP-N-acetylmuramate dehydrogenase: murB (DJ92_1000), murB (DJ92_2152). Alternatively: UDP-N-acetylmuramate + NADP+ <=> UDP-N-acetyl-3-(1-carboxyvinyl)-D-glucosamine + NADPH + H+ (R03192, EC 1.3.1.98). Catalysed by UDP-N-acetylmuramate dehydrogenase: murB.

## UDP-Glc biosynthesis, Glc => UDP-Glc (module M00549, complete in this genome)
(1) alpha-D-Glucose => alpha-D-Glucose 6-phosphate. ATP + alpha-D-Glucose <=> ADP + alpha-D-Glucose 6-phosphate (R01786, EC 2.7.1.2). Catalysed by glucokinase: glcK (DJ92_1367).
(2) alpha-D-Glucose 6-phosphate <=> D-Glucose 1-phosphate. D-Glucose 1-phosphate <=> alpha-D-Glucose 6-phosphate (R00959, EC 5.4.2.2). Catalysed by phosphoglucomutase: pgcA (DJ92_2007).
(3) D-Glucose 1-phosphate <=> UDP-glucose. UTP + D-Glucose 1-phosphate <=> Diphosphate + UDP-glucose (R00289, EC 2.7.7.9). Catalysed by UTP--glucose-1-phosphate uridylyltransferase: galU (DJ92_2006), DJ92_2331, galU (DJ92_2367).

## UDP-Gal biosynthesis, Gal => UDP-Gal (module M00554, complete in this genome)
(1) alpha-D-Galactose => alpha-D-Galactose 1-phosphate. ATP + alpha-D-Galactose <=> ADP + alpha-D-Galactose 1-phosphate (R01092, EC 2.7.1.6). Catalysed by galactokinase: galK (DJ92_1891).
(2) alpha-D-Galactose 1-phosphate <=> UDP-alpha-D-galactose. UDP-glucose + alpha-D-Galactose 1-phosphate <=> D-Glucose 1-phosphate + UDP-alpha-D-galactose (R00955, EC 2.7.7.12). Catalysed by UDPglucose--hexose-1-phosphate uridylyltransferase: galT (DJ92_1890).

## UDP-GlcA/GalA biosynthesis, UDP-Glc => UDP-GlcA => UDP-GalA (module M00999, complete in this genome)
(1) UDP-glucose => UDP-glucuronate. UDP-glucose + H2O + 2 NAD+ <=> UDP-glucuronate + 2 NADH + 2 H+ (R00286, EC 1.1.1.22). Catalysed by UDPglucose 6-dehydrogenase: ywqF (DJ92_2253).
(2) UDP-glucuronate <=> UDP-D-galacturonate (R01385, EC 5.1.3.6). Catalysed by UDP-glucuronate 4-epimerase: DJ92_1612.

## GDP-Man biosynthesis, Man => GDP-Man (module M01015, partly present)
(1) D-Mannose => D-Mannose 6-phosphate. Reaction R01326. No gene is listed for this step.
(2) D-Mannose 6-phosphate <=> D-Mannose 1-phosphate (R01818, EC 5.4.2.8). Catalysed by mannose-1-phosphate guanylyltransferase / phosphomannomutase: DJ92_1371.
(3) D-Mannose 1-phosphate <=> GDP-mannose. GTP + D-Mannose 1-phosphate <=> Diphosphate + GDP-mannose (R00885, EC 2.7.7.13). Catalysed by mannose-1-phosphate guanylyltransferase / phosphomannomutase: DJ92_1371.

## Further reactions
- 1,6-Anhydro-N-acetyl-beta-muramate => N-Acetylmuramic acid 6-phosphate. ATP + 1,6-Anhydro-N-acetyl-beta-muramate + H2O <=> ADP + N-Acetylmuramic acid 6-phosphate (R12755, EC 2.7.1.170). Catalysed by anhydro-N-acetylmuramic acid kinase: DJ92_5051.
- UDP-glucose <=> UDP-alpha-D-galactose (R00291, EC 5.1.3.2). Catalysed by UDP-glucose 4-epimerase: galE (DJ92_2313), galE (DJ92_2319), DJ92_3839.
- D-Glucosamine 6-phosphate => D-Fructose 6-phosphate. D-Glucosamine 6-phosphate + H2O <=> D-Fructose 6-phosphate + Ammonia (R00765, EC 3.5.99.6). Catalysed by glucosamine-6-phosphate deaminase: nagB (DJ92_1149).
- UDP-N-acetyl-alpha-D-glucosamine <=> UDP-N-acetyl-D-mannosamine (R00420, EC 5.1.3.14). Catalysed by UDP-N-acetylglucosamine 2-epimerase (non-hydrolysing): DJ92_2252.
- N-Acetyl-D-glucosamine 6-phosphate => D-Glucosamine 6-phosphate. N-Acetyl-D-glucosamine 6-phosphate + H2O <=> D-Glucosamine 6-phosphate + Acetate (R02059, EC 3.5.1.25). Catalysed by N-acetylglucosamine-6-phosphate deacetylase: nagA (DJ92_1150).
- N-Acetyl-D-glucosamine => N-Acetyl-D-glucosamine 6-phosphate. Protein N(pi)-phospho-L-histidine + N-Acetyl-D-glucosamine <=> Protein histidine + N-Acetyl-D-glucosamine 6-phosphate (R05199, EC 2.7.1.193). Catalysed by sugar PTS system EIIA component: crr (DJ92_2414); N-acetylglucosamine PTS system EIICBA or EIICB component: nagE (DJ92_3081).
- N-Acetylmuramic acid 6-phosphate <=> N-Acetyl-D-glucosamine 6-phosphate. (R)-Lactate + N-Acetyl-D-glucosamine 6-phosphate <=> N-Acetylmuramic acid 6-phosphate + H2O (R08555, EC 4.2.1.126). Catalysed by N-acetylmuramic acid 6-phosphate etherase: murQ (DJ92_3410).
- N-Acetylmuramate => N-Acetylmuramic acid 6-phosphate. N-Acetylmuramate + Protein N(pi)-phospho-L-histidine <=> N-Acetylmuramic acid 6-phosphate + Protein histidine (R08559, EC 2.7.1.192). Catalysed by sugar PTS system EIIA component: crr.
- alpha-D-Glucose 6-phosphate <=> beta-D-Fructose 6-phosphate (R02740, EC 5.3.1.9). Catalysed by glucose-6-phosphate isomerase: pgi (DJ92_1986).
- alpha-D-Glucose 6-phosphate <=> D-Fructose 6-phosphate (R13199, EC 5.3.1.9). Catalysed by glucose-6-phosphate isomerase: pgi.
- D-Glucose 1-phosphate <=> ADP-glucose. ATP + D-Glucose 1-phosphate <=> Diphosphate + ADP-glucose (R00948, EC 2.7.7.27). Catalysed by glucose-1-phosphate adenylyltransferase: glgD (DJ92_1951), glgC (DJ92_1952).
- D-Glucose 1-phosphate <=> CDP-glucose. CTP + D-Glucose 1-phosphate <=> Diphosphate + CDP-glucose (R00956, EC 2.7.7.33). Catalysed by glucose-1-phosphate cytidylyltransferase: DJ92_4409.
- D-Glucose 1-phosphate => dTDP-glucose. dTTP + D-Glucose 1-phosphate <=> Diphosphate + dTDP-glucose (R02328, EC 2.7.7.24). Catalysed by glucose-1-phosphate thymidylyltransferase: DJ92_3843.
- D-Glucose => alpha-D-Glucose 6-phosphate. Protein N(pi)-phospho-L-histidine + D-Glucose <=> Protein histidine + alpha-D-Glucose 6-phosphate (R02738, EC 2.7.1.199). Catalysed by sugar PTS system EIIA component: crr; glucose PTS system EIICBA or EIICB component: ptsG (DJ92_1145).

## Modules complete in this genome
- UDP-Glc biosynthesis, Glc => UDP-Glc (M00549)
- UDP-Gal biosynthesis, Gal => UDP-Gal (M00554)
- UDP-GlcNAc biosynthesis, prokaryotes, Fru-6P => UDP-GlcNAc (M00909)
- UDP-MurNAc biosynthesis, Fru-6P => UDP-MurNAc (M00995)
- UDP-GlcA/GalA biosynthesis, UDP-Glc => UDP-GlcA => UDP-GalA (M00999)
